Cell wall organisation > lignin > monolignol conjugation and polymerization
Spirodela polyrhiza, MapMan bin assignment (PLAZA 5.0)

Identifier: 21.6.2
Parent bin: Cell wall organisation > lignin
Child terms with annotated genes: Cell wall organisation > lignin > monolignol conjugation and polymerization > lignin laccase (1)

Cell wall organisation > lignin > monolignol conjugation and polymerization > lignin laccase (1):
- Spipo29G0025700
